Organism: Marchantia polymorpha
Source: MapMan bin assignment (PLAZA 5.0)

Genes assigned to this bin (1):
- Mapoly0074s0042

MapMan bin: Cytoskeleton organisation > plastid movement > motility factor (CHUP)
Identifier: 20.5.1
Parent bin: Cytoskeleton organisation > plastid movement
